Organism: Psychrobacter arcticus 273-4. Proteins placed by automatic annotation (unreviewed entries).

Sub-pathway: L-tryptophan from chorismate
Step 2 of 5: anthranilate phosphoribosyltransferase (EC 2.4.2.18). Genes: trpD (Psyc_0973, Q4FT32)
  N-(5-phospho-beta-D-ribosyl)anthranilate + diphosphate = 5-phospho-alpha-D-ribose 1-diphosphate + anthranilate [RHEA:11768]
Step 3 of 5: phosphoribosylanthranilate isomerase (EC 5.3.1.24). Genes: trpF (Psyc_0431, Q4FUL4)
  N-(5-phospho-beta-D-ribosyl)anthranilate = 1-(2-carboxyphenylamino)-1-deoxy-D-ribulose 5-phosphate [RHEA:21540]
Step 4 of 5: indole-3-glycerol-phosphate synthase (EC 4.1.1.48). Genes: trpC (Psyc_0972, Q4FT33)
  1-(2-carboxyphenylamino)-1-deoxy-D-ribulose 5-phosphate + H(+) = (1S,2R)-1-C-(indol-3-yl)glycerol 3-phosphate + CO2 + H2O [RHEA:23476]
Step 5 of 5: tryptophan synthase (EC 4.2.1.20). Genes: trpB (Psyc_0432, Q4FUL3)
  (1S,2R)-1-C-(indol-3-yl)glycerol 3-phosphate + L-serine = D-glyceraldehyde 3-phosphate + L-tryptophan + H2O [RHEA:10532]

Pathway: L-tryptophan biosynthesis (amino-acid biosynthesis) in Psychrobacter arcticus 273-4.
